Organism: Carica papaya
Source: MapMan bin assignment (PLAZA 5.0)

Genes assigned to this bin (1):
- Cpa.g.sc59.105

MapMan bin: Coenzyme metabolism > prenylquinone biosynthesis > ubiquinone biosynthesis > hydroxylase (COQ6)
Identifier: 7.8.3.4
Parent bin: Coenzyme metabolism > prenylquinone biosynthesis > ubiquinone biosynthesis
